One subsystem of EMBL GEMs Flavobacterium johnsoniae UW101 UW101 ATCC 17061, a genome-scale metabolic model of Flavobacterium johnsoniae UW101 UW101 ATCC 17061: 3 reactions and 5 genes.
The model file names no subsystems; reactions are grouped by the subsystem or pathway that their identifiers have in BiGG, VMH, KEGG or MetaCyc, so a group may be only a fragment of its pathway.

1. Beta-glucosidase, EC 3.2.1.74
   H2O + Cellobiose => 2 D-Glucose  (cytosol)
   Genes: FJOH_RS10635 or FJOH_RS17560

2. Alpha glucosidase, EC 3.2.1.20
   H2O + Maltose => 2 D-Glucose  (cytosol)
   Genes: FJOH_RS13450 or WP_052295178.1

3. Maltose phosphorylase, EC 2.4.1.8
   Maltose + Phosphate => D-Glucose + Beta D Glucose 1 phosphate  (cytosol)
   Genes: FJOH_RS07275

Subsystem: Starch and sucrose metabolism